L-methionine biosynthesis via salvage pathway in Streptomyces olivoverticillatus

Class: Amino-acid biosynthesis. Proteins placed by automatic annotation (unreviewed entries).

Sub-pathway: L-methionine from S-methyl-5-thio-alpha-D-ribose 1-phosphate
Step 1 of 6: S-methyl-5-thioribose-1-phosphate isomerase (EC 5.3.1.23). Genes: mtnA (FHS39_001106, A0A7W7LKW0)
  5-(methylsulfanyl)-alpha-D-ribose 1-phosphate = 5-(methylsulfanyl)-D-ribulose 1-phosphate [RHEA:19989]
